IFNG
Organism: Bos taurus
Protein name: Interferon gamma

Receptors in cell-cell communication lists:
IFNGR1: listed by ConnectomeDB2025; inferred from the human pair; PMID 10811850, 10986460, 11250200, 12165521